Organism: Streptomyces qinglanensis. Proteins placed by automatic annotation (unreviewed entries).

Sub-pathway: 2-amino-4-hydroxy-6-hydroxymethyl-7,8-dihydropteridine diphosphate from 7,8-dihydroneopterin triphosphate
Step 3 of 4: dihydroneopterin aldolase (EC 4.1.2.25). Genes: SAMN05421870_115115 (A0A1E7KCZ8)
  7,8-dihydroneopterin = 6-hydroxymethyl-7,8-dihydropterin + glycolaldehyde [RHEA:10540]
Step 4 of 4: 2-amino-4-hydroxy-6-hydroxymethyldihydropteridine diphosphokinase (EC 2.7.6.3). Genes: SAMN05421870_115114 (A0A1H9W723)
  6-hydroxymethyl-7,8-dihydropterin + ATP = (7,8-dihydropterin-6-yl)methyl diphosphate + AMP + H(+) [RHEA:11412]

Not placed at a step:
Other members. Genes: SAMN05421870_109137 (A0A1H9UUR2)

Pathway: tetrahydrofolate biosynthesis (cofactor biosynthesis) in Streptomyces qinglanensis.
